A KEGG organism pathway
Organism: Sulfitobacter albidus (Prokaryotes > Bacteria > Alphaproteobacteria > Sulfitobacter)
The steps and any description are KEGG's general ones. This genome's genes are matched to them by orthology.

Genes
* KDD17_09700: TolC family outer membrane protein [K12340]
* gspD (KDD17_01600): type II secretion system secretin GspD [K02453]
* KDD17_01595: hypothetical protein [K02452]
* KDD17_01560: type II secretion system F family protein [K02455]
* gspG (KDD17_01580): type II secretion system major pseudopilin GspG [K02456]
* KDD17_01585: prepilin-type N-terminal cleavage/methylation domain-containing protein [K02457]
* gspI (KDD17_01590): type II secretion system minor pseudopilin GspI [K02458]
* KDD17_01545: prepilin-type N-terminal cleavage/methylation domain-containing protein [K02459]
* KDD17_01540: general secretion pathway protein GspK [K02460]
* KDD17_01575: hypothetical protein [K02461]
* KDD17_01570: type II secretion system protein M [K02462]
* tadA (KDD17_01565): Flp pilus assembly complex ATPase component TadA [K02454; EC 7.4.2.8]
* secD (KDD17_04565): protein translocase subunit SecD [K03072]
* secF (KDD17_04570): protein translocase subunit SecF [K03074]
* secE (KDD17_12245): preprotein translocase subunit SecE [K03073]
* secG (KDD17_03685): preprotein translocase subunit SecG [K03075]
* secY (KDD17_11995): preprotein translocase subunit SecY [K03076]
* yajC (KDD17_04560): preprotein translocase subunit YajC [K03210]
* yidC (KDD17_11890): membrane protein insertase YidC [K03217]
* secA (KDD17_15160): preprotein translocase subunit SecA [K03070; EC 7.4.2.8]
* ftsY (KDD17_03850): signal recognition particle-docking protein FtsY [K03110]
* secB (KDD17_14880): protein-export chaperone SecB [K03071]
* tatA (KDD17_08145): twin-arginine translocase TatA/TatE family subunit [K03116]
* tatB (KDD17_08140): twin-arginine translocase subunit TatB [K03117]
* tatC (KDD17_08135): twin-arginine translocase subunit TatC [K03118]
* KDD17_18225: TrbC/VirB2 family protein [K03197]
* KDD17_18220: VirB3 family type IV secretion system protein [K03198]
* KDD17_18205: hypothetical protein [K03200]
* KDD17_18185: TrbG/VirB9 family P-type conjugative transfer protein [K03204]
* KDD17_18195: type IV secretion system protein [K03201]
* KDD17_18190: type IV secretion system protein [K03203]
* KDD17_18180: type IV secretion system protein B10 [K03195]
* KDD17_18215: type IV secretion system protein B4 [K03199; EC 7.4.2.8]
* tadA (KDD17_18175): Flp pilus assembly complex ATPase component TadA [K03196; EC 7.4.2.8]
* KDD17_18165: type IV secretory system conjugative DNA transfer family protein [K03205; EC 7.4.2.8]
* tssI (KDD17_17500): type VI secretion system tip protein VgrG [K11904]
* KDD17_17305: type VI secretion system tube protein Hcp [K11903]
* tssM (KDD17_17415): type VI secretion system membrane subunit TssM [K11891]
* icmH (KDD17_17420): type IVB secretion system protein IcmH/DotU [K11892]
* tssH (KDD17_17330): type VI secretion system ATPase TssH [K11907]
* KDD17_01525: prepilin peptidase [K02464; EC 3.4.23.43, 2.1.1.-]

Compounds on the reference map, across all species
ATP

This pathway is Bacterial secretion system - Sulfitobacter albidus.
KEGG pathway sual03070
Class: Environmental Information Processing > Membrane transport

Gram-negative bacteria secrete a wide range of proteins whose functions include biogenesis of organelles, such as pilli and flagella, nutrient acquisition, virulence, and efflux of drugs and other toxins. Six distinct secretion systems have been shown to mediate protein export through the inner and outer membranes of Gram-negative bacteria. These pathways are highly conserved throughout the Gram-negative bacterial species. In Gram-positive bacteria, secreted proteins are commonly translocated across the single membrane by the Sec pathway or the two-arginine (Tat) pathway.
